A KEGG organism pathway
Organism: Serratia ureilytica (Prokaryotes > Bacteria > Enterobacteria > Serratia)
The steps and any description are KEGG's general ones. This genome's genes are matched to them by orthology.

[Reaction sequence 1]
1. 5-Phospho-alpha-D-ribose 1-diphosphate + L-Glutamine => 5-Phosphoribosylamine. 5-Phosphoribosylamine + Diphosphate + L-Glutamate <=> L-Glutamine + 5-Phospho-alpha-D-ribose 1-diphosphate + H2O (R01072, EC 2.4.2.14). Catalysed by amidophosphoribosyltransferase: purF (J0X03_06825).
2. 5-Phosphoribosylamine => 5'-Phosphoribosylglycinamide. ATP + 5-Phosphoribosylamine + Glycine <=> ADP + Orthophosphate + 5'-Phosphoribosylglycinamide (R04144, EC 6.3.4.13). Catalysed by phosphoribosylamine---glycine ligase: purD (J0X03_22520).
3. 5'-Phosphoribosylglycinamide => 5'-Phosphoribosyl-N-formylglycinamide. 10-Formyltetrahydrofolate + 5'-Phosphoribosylglycinamide <=> Tetrahydrofolate + 5'-Phosphoribosyl-N-formylglycinamide (R04325, EC 2.1.2.2). Catalysed by phosphoribosylglycinamide formyltransferase 1: purN (J0X03_05800). Alternatively: Formate + ATP + 5'-Phosphoribosylglycinamide <=> ADP + Orthophosphate + 5'-Phosphoribosyl-N-formylglycinamide (R06974, EC 6.3.1.21). Catalysed by phosphoribosylglycinamide formyltransferase 2: purT (J0X03_09845).
4. 5'-Phosphoribosyl-N-formylglycinamide => 2-(Formamido)-N1-(5'-phosphoribosyl)acetamidine. ATP + 5'-Phosphoribosyl-N-formylglycinamide + L-Glutamine + H2O <=> ADP + Orthophosphate + 2-(Formamido)-N1-(5'-phosphoribosyl)acetamidine + L-Glutamate (R04463, EC 6.3.5.3). Catalysed by phosphoribosylformylglycinamidine synthase: purL (J0X03_05125).
5. 2-(Formamido)-N1-(5'-phosphoribosyl)acetamidine => Aminoimidazole ribotide. ATP + 2-(Formamido)-N1-(5'-phosphoribosyl)acetamidine <=> ADP + Orthophosphate + Aminoimidazole ribotide (R04208, EC 6.3.3.1). Catalysed by phosphoribosylformylglycinamidine cyclo-ligase: purM (J0X03_05805).
6. Aminoimidazole ribotide => 5-Carboxyamino-1-(5-phospho-D-ribosyl)imidazole. ATP + Aminoimidazole ribotide + HCO3- <=> ADP + Orthophosphate + 5-Carboxyamino-1-(5-phospho-D-ribosyl)imidazole (R07404, EC 6.3.4.18). Catalysed by 5-(carboxyamino)imidazole ribonucleotide synthase: purK (J0X03_18205).
7. 5-Carboxyamino-1-(5-phospho-D-ribosyl)imidazole <=> 1-(5-Phospho-D-ribosyl)-5-amino-4-imidazolecarboxylate (R07405, EC 5.4.99.18). Catalysed by 5-(carboxyamino)imidazole ribonucleotide mutase: purE (J0X03_18200).
8. 1-(5-Phospho-D-ribosyl)-5-amino-4-imidazolecarboxylate <=> 1-(5'-Phosphoribosyl)-5-amino-4-(N-succinocarboxamide)-imidazole. ATP + 1-(5-Phospho-D-ribosyl)-5-amino-4-imidazolecarboxylate + L-Aspartate <=> ADP + Orthophosphate + 1-(5'-Phosphoribosyl)-5-amino-4-(N-succinocarboxamide)-imidazole (R04591, EC 6.3.2.6). Catalysed by phosphoribosylaminoimidazole-succinocarboxamide synthase: purC (J0X03_05925).
9. 1-(5'-Phosphoribosyl)-5-amino-4-(N-succinocarboxamide)-imidazole <=> 1-(5'-Phosphoribosyl)-5-amino-4-imidazolecarboxamide. 1-(5'-Phosphoribosyl)-5-amino-4-(N-succinocarboxamide)-imidazole <=> Fumarate + 1-(5'-Phosphoribosyl)-5-amino-4-imidazolecarboxamide (R04559, EC 4.3.2.2). Catalysed by adenylosuccinate lyase: purB (J0X03_13760).
10. 1-(5'-Phosphoribosyl)-5-amino-4-imidazolecarboxamide => 1-(5'-Phosphoribosyl)-5-formamido-4-imidazolecarboxamide. 10-Formyltetrahydrofolate + 1-(5'-Phosphoribosyl)-5-amino-4-imidazolecarboxamide <=> Tetrahydrofolate + 1-(5'-Phosphoribosyl)-5-formamido-4-imidazolecarboxamide (R04560, EC 2.1.2.3). Catalysed by phosphoribosylaminoimidazolecarboxamide formyltransferase / IMP cyclohydrolase: purH (J0X03_22515).
11. 1-(5'-Phosphoribosyl)-5-formamido-4-imidazolecarboxamide <=> IMP. IMP + H2O <=> 1-(5'-Phosphoribosyl)-5-formamido-4-imidazolecarboxamide (R01127, EC 3.5.4.10). Catalysed by phosphoribosylaminoimidazolecarboxamide formyltransferase / IMP cyclohydrolase: purH.

[Reaction sequence 2]
1. IMP => Xanthosine 5'-phosphate. IMP + NAD+ + H2O <=> Xanthosine 5'-phosphate + NADH + H+ (R01130, EC 1.1.1.205). Catalysed by IMP dehydrogenase: guaB (J0X03_05380).
2. Xanthosine 5'-phosphate => GMP. ATP + Xanthosine 5'-phosphate + Ammonia <=> AMP + Diphosphate + GMP (R01230, EC 6.3.5.2). Catalysed by GMP synthase (glutamine-hydrolysing): J0X03_02715, guaA (J0X03_05385), J0X03_11160. Alternatively: ATP + Xanthosine 5'-phosphate + L-Glutamine + H2O <=> AMP + Diphosphate + GMP + L-Glutamate (R01231, EC 6.3.5.2). Catalysed by GMP synthase (glutamine-hydrolysing): J0X03_02715, guaA, J0X03_11160.
3. GMP <=> GDP. ATP + GMP <=> ADP + GDP (R00332, EC 2.7.4.8). Catalysed by guanylate kinase: gmk (J0X03_00095).
4. GDP <=> GTP. ATP + GDP <=> ADP + GTP (R00330, EC 2.7.4.6). Catalysed by nucleoside-diphosphate kinase: ndk (J0X03_05295).

[Reaction sequence 3]
1. IMP => N6-(1,2-Dicarboxyethyl)-AMP. GTP + IMP + L-Aspartate <=> GDP + Orthophosphate + N6-(1,2-Dicarboxyethyl)-AMP (R01135, EC 6.3.4.4). Catalysed by adenylosuccinate synthase: J0X03_22100.
2. N6-(1,2-Dicarboxyethyl)-AMP => AMP. N6-(1,2-Dicarboxyethyl)-AMP <=> Fumarate + AMP (R01083, EC 4.3.2.2). Catalysed by adenylosuccinate lyase: purB.
3. AMP <=> ADP. ATP + AMP <=> 2 ADP (R00127, EC 2.7.4.3). Catalysed by adenylate kinase: adk (J0X03_18440).
4. ADP <=> ATP. ATP + NDP <=> ADP + Nucleoside triphosphate (R00331, EC 2.7.4.6). Catalysed by nucleoside-diphosphate kinase: ndk.

[Reaction sequence 4]
1. ADP => dADP. dADP + Thioredoxin disulfide + H2O <=> Thioredoxin + ADP (R02017, EC 1.17.4.1). Catalysed by ribonucleoside-diphosphate reductase alpha chain: nrdE (J0X03_04800), nrdA (J0X03_07135); ribonucleoside-diphosphate reductase beta chain: nrdF (J0X03_04795), nrdB (J0X03_07130).
2. dADP <=> dATP. ATP + dADP <=> ADP + dATP (R01137, EC 2.7.4.6). Catalysed by nucleoside-diphosphate kinase: ndk.
3. New starting compound: GDP => dGDP. dGDP + Thioredoxin disulfide + H2O <=> GDP + Thioredoxin (R02019, EC 1.17.4.1). Catalysed by ribonucleoside-diphosphate reductase alpha chain: nrdE, nrdA; ribonucleoside-diphosphate reductase beta chain: nrdF, nrdB.
4. dGDP <=> dGTP. ATP + dGDP <=> ADP + dGTP (R01857, EC 2.7.4.6). Catalysed by nucleoside-diphosphate kinase: ndk.
5. New starting compound: CDP => dCDP. dCDP + Thioredoxin disulfide + H2O <=> Thioredoxin + CDP (R02024, EC 1.17.4.1). Catalysed by ribonucleoside-diphosphate reductase alpha chain: nrdE, nrdA; ribonucleoside-diphosphate reductase beta chain: nrdF, nrdB.
6. dCDP => dCTP. ATP + dCDP <=> ADP + dCTP (R02326, EC 2.7.4.6). Catalysed by nucleoside-diphosphate kinase: ndk.
7. New starting compound: UDP => dUDP. dUDP + Thioredoxin disulfide + H2O <=> Thioredoxin + UDP (R02018, EC 1.17.4.1). Catalysed by ribonucleoside-diphosphate reductase alpha chain: nrdE, nrdA; ribonucleoside-diphosphate reductase beta chain: nrdF, nrdB.
8. dUDP => dUTP. ATP + dUDP <=> ADP + dUTP (R02331, EC 2.7.4.6). Catalysed by nucleoside-diphosphate kinase: ndk.

[Reaction sequence 5 (genes listed for only part of it)]
1. AMP => IMP. Reaction R00181. No gene is listed for this step.
2. IMP => Inosine. IMP + H2O <=> Inosine + Orthophosphate (R01126, EC 3.1.3.5, 3.1.3.-). Catalysed by 5'-nucleotidase: J0X03_17880; 5'/3'-nucleotidase: surE (J0X03_20070); 5'-nucleotidase / UDP-sugar diphosphatase: J0X03_18400; GMP/IMP 5'-nucleotidase: yrfG (J0X03_01235).
3. From the substrate of step 1: AMP => Adenosine. AMP + H2O <=> Adenosine + Orthophosphate (R00183, EC 3.1.3.5). Catalysed by 5'-nucleotidase: J0X03_17880; 5'/3'-nucleotidase: surE; 5'-nucleotidase / UDP-sugar diphosphatase: J0X03_18400.
4. Adenosine => Inosine. Adenosine + H2O <=> Inosine + Ammonia (R01560, EC 3.5.4.4). Catalysed by adenosine deaminase: add (J0X03_00815), add (J0X03_12620); purine-nucleoside/S-methyl-5'-thioadenosine phosphorylase / adenosine deaminase: pgeF (J0X03_19630).
5. Inosine <=> Hypoxanthine. Inosine + Orthophosphate <=> Hypoxanthine + alpha-D-Ribose 1-phosphate (R01863, EC 2.4.2.1). Catalysed by purine-nucleoside phosphorylase: xapA (J0X03_02980); purine-nucleoside phosphorylase: deoD (J0X03_20860); purine-nucleoside/S-methyl-5'-thioadenosine phosphorylase / adenosine deaminase: pgeF; purine/pyrimidine-nucleoside phosphorylase: ppnP (J0X03_18990).
6. Hypoxanthine => Xanthine. Reaction R01768 or R01769. No gene is listed for this step.
7. Xanthine => Urate. Reaction R02103 or R02107. No gene is listed for this step.

[Reaction sequence 6 (genes listed for only part of it)]
1. GMP => Guanosine. GMP + H2O <=> Guanosine + Orthophosphate (R01227, EC 3.1.3.5, 3.1.3.-). Catalysed by 5'-nucleotidase: J0X03_17880; 5'/3'-nucleotidase: surE; 5'-nucleotidase / UDP-sugar diphosphatase: J0X03_18400; GMP/IMP 5'-nucleotidase: yrfG.
2. Guanosine <=> Guanine. Guanosine + Orthophosphate <=> Guanine + alpha-D-Ribose 1-phosphate (R02147, EC 2.4.2.1). Catalysed by purine-nucleoside phosphorylase: xapA; purine-nucleoside phosphorylase: deoD; purine-nucleoside/S-methyl-5'-thioadenosine phosphorylase / adenosine deaminase: pgeF; purine/pyrimidine-nucleoside phosphorylase: ppnP.
3. Guanine => Xanthine. Guanine + H2O <=> Xanthine + Ammonia (R01676, EC 3.5.4.3). Catalysed by guanine deaminase: guaD (J0X03_12410).
4. Xanthine => Urate. Reaction R02103 or R02107. No gene is listed for this step.

[Further reactions]
D-Ribose 5-phosphate => 5-Phospho-alpha-D-ribose 1-diphosphate. ATP + D-Ribose 5-phosphate <=> AMP + 5-Phospho-alpha-D-ribose 1-diphosphate (R01049, EC 2.7.6.1). Catalysed by ribose-phosphate pyrophosphokinase: prs (J0X03_13930).
1-(5'-Phosphoribosyl)-5-amino-4-imidazolecarboxamide <=> 5-Amino-4-imidazolecarboxyamide. 1-(5'-Phosphoribosyl)-5-amino-4-imidazolecarboxamide + Diphosphate <=> 5-Amino-4-imidazolecarboxyamide + 5-Phospho-alpha-D-ribose 1-diphosphate (R04378, EC 2.4.2.7). Catalysed by adenine phosphoribosyltransferase: apt (J0X03_18465).
AMP => Adenine. AMP + H2O <=> Adenine + D-Ribose 5-phosphate (R00182, EC 3.2.2.4). Catalysed by AMP nucleosidase: J0X03_08045; pyrimidine/purine-5'-nucleotide nucleosidase: J0X03_04385.
Hypoxanthine => IMP. IMP + Diphosphate <=> Hypoxanthine + 5-Phospho-alpha-D-ribose 1-diphosphate (R01132, EC 2.4.2.8). Catalysed by hypoxanthine phosphoribosyltransferase: hpt (J0X03_03370).
Adenine <=> Deoxyadenosine. Deoxyadenosine + Orthophosphate <=> Adenine + 2-Deoxy-D-ribose 1-phosphate (R02557, EC 2.4.2.1). Catalysed by purine-nucleoside phosphorylase: xapA; purine-nucleoside phosphorylase: deoD.
dAMP <=> dADP. ATP + dAMP <=> ADP + dADP (R01547, EC 2.7.4.3). Catalysed by adenylate kinase: adk.
dAMP <=> Deoxyadenosine. dAMP + H2O <=> Deoxyadenosine + Orthophosphate (R02088, EC 3.1.3.5, 3.1.3.89). Catalysed by 5'-nucleotidase: J0X03_17880; 5'/3'-nucleotidase: surE; 5'-deoxynucleotidase: yfbR (J0X03_06950); 5'-nucleotidase / UDP-sugar diphosphatase: J0X03_18400.
Deoxyadenosine => Deoxyinosine. Deoxyadenosine + H2O <=> Deoxyinosine + Ammonia (R02556, EC 3.5.4.4). Catalysed by adenosine deaminase: add.
Deoxyinosine <=> Hypoxanthine. Deoxyinosine + Orthophosphate <=> Hypoxanthine + 2-Deoxy-D-ribose 1-phosphate (R02748, EC 2.4.2.1). Catalysed by purine-nucleoside phosphorylase: xapA; purine-nucleoside phosphorylase: deoD.
AMP <=> Adenine. AMP + Diphosphate <=> Adenine + 5-Phospho-alpha-D-ribose 1-diphosphate (R00190, EC 2.4.2.7). Catalysed by adenine phosphoribosyltransferase: apt.
Inosine <=> IMP. ATP + Inosine <=> ADP + IMP (R01131, EC 2.7.1.73). Catalysed by inosine kinase: J0X03_18415.
Inosine => Hypoxanthine. Inosine + H2O <=> Hypoxanthine + D-Ribose (R01770, EC 3.2.2.2). Catalysed by inosine/uridine nucleosidase: J0X03_02285.
Adenosine <=> Adenine. Adenosine + Orthophosphate <=> Adenine + alpha-D-Ribose 1-phosphate (R01561, EC 2.4.2.1). Catalysed by purine-nucleoside phosphorylase: xapA; purine-nucleoside phosphorylase: deoD; purine-nucleoside/S-methyl-5'-thioadenosine phosphorylase / adenosine deaminase: pgeF; purine/pyrimidine-nucleoside phosphorylase: ppnP.
Xanthine => Xanthosine 5'-phosphate. Xanthosine 5'-phosphate + Diphosphate <=> Xanthine + 5-Phospho-alpha-D-ribose 1-diphosphate (R02142, EC 2.4.2.22, 2.4.2.8). Catalysed by hypoxanthine phosphoribosyltransferase: hpt; xanthine phosphoribosyltransferase: gpt (J0X03_19320).
Xanthosine 5'-phosphate => Xanthosine. Xanthosine 5'-phosphate + H2O <=> Xanthosine + Orthophosphate (R02719, EC 3.1.3.5). Catalysed by 5'-nucleotidase: J0X03_17880; 5'/3'-nucleotidase: surE; 5'-nucleotidase / UDP-sugar diphosphatase: J0X03_18400.
Xanthosine <=> Xanthine. Xanthosine + Orthophosphate <=> Xanthine + alpha-D-Ribose 1-phosphate (R02297, EC 2.4.2.1). Catalysed by purine-nucleoside phosphorylase: xapA; purine-nucleoside phosphorylase: deoD; purine/pyrimidine-nucleoside phosphorylase: ppnP.
Allantoate => (S)-Ureidoglycine. Allantoate + H2O <=> (S)-Ureidoglycine + Ammonia + CO2 (R02423, EC 3.5.3.9). Catalysed by allantoate deiminase: allC (J0X03_18270), hpxK (J0X03_19485).
(S)-Ureidoglycine => (S)-Ureidoglycolate. (S)-Ureidoglycine + H2O <=> (S)-Ureidoglycolate + Ammonia (R05554, EC 3.5.3.26). Catalysed by (S)-ureidoglycine aminohydrolase: allE (J0X03_18280).
(S)-Ureidoglycolate <=> Urea + Glyoxylate. (S)-Ureidoglycolate <=> Glyoxylate + Urea (R00776, EC 4.3.2.3). Catalysed by ureidoglycolate lyase: J0X03_18315.
Urea => HCO3- + Ammonia. Urea + 2 H2O <=> HCO3- + 2 Ammonia (R13420, EC 3.5.1.5). Catalysed by urease subunit alpha: J0X03_19435; urease subunit beta: J0X03_19440; urease subunit gamma: J0X03_19445.
(S)-Ureidoglycolate => Oxalureate. (S)-Ureidoglycolate + NAD+ <=> Oxalureate + NADH + H+ (R02935, EC 1.1.1.350). Catalysed by ureidoglycolate dehydrogenase (NAD+): allD (J0X03_18265).
Oxalureate => Oxamate + Carbamoyl phosphate. Carbamoyl phosphate + Oxamate <=> Orthophosphate + Oxalureate (R02937, EC 2.1.3.5). Catalysed by oxamate carbamoyltransferase: J0X03_19530; oxamate carbamoyltransferase subunit AllF: fdrA (J0X03_18260); oxamate carbamoyltransferase subunit AllG: J0X03_18255; oxamate carbamoyltransferase subunit AllH: J0X03_18250.
Carbamoyl phosphate => HCO3- + Ammonia. ATP + Ammonia + HCO3- <=> ADP + Carbamoyl phosphate + H2O (R00150, EC 2.7.2.2). Catalysed by carbamate kinase: J0X03_18245.
Oxamate => Oxalate + Ammonia. Oxamate + H2O <=> Oxalate + Ammonia (R11617, EC 3.5.1.126). Catalysed by oxamate amidohydrolase: J0X03_19520.
(S)-Ureidoglycolate => Oxalureate. (S)-Ureidoglycolate + NADP+ <=> Oxalureate + NADPH + H+ (R02936, EC 1.1.1.154). Catalysed by ureidoglycolate dehydrogenase (NAD+): allD.
(S)-Ureidoglycine => Glycine + Oxalureate. (S)-Ureidoglycine + Glyoxylate <=> Glycine + Oxalureate (R10908, EC 2.6.1.112). Catalysed by (S)-ureidoglycine---glyoxylate transaminase: J0X03_19490.
P1,P4-Bis(5'-adenosyl)tetraphosphate => ADP. P1,P4-Bis(5'-adenosyl)tetraphosphate + H2O <=> 2 ADP (R00125, EC 3.6.1.41). Catalysed by bis(5'-nucleosyl)-tetraphosphatase (symmetrical): apaH (J0X03_20585).
ATP => AMP. ATP + H2O <=> AMP + Diphosphate (R00087, EC 3.6.1.9). Catalysed by nucleoside triphosphate diphosphatase: mazG (J0X03_20215).
ATP => 3',5'-Cyclic AMP. ATP <=> 3',5'-Cyclic AMP + Diphosphate (R00089, EC 4.6.1.1). Catalysed by adenylate cyclase, class 1: J0X03_23125.
3',5'-Cyclic AMP => AMP. 3',5'-Cyclic AMP + H2O <=> AMP (R00191, EC 3.1.4.17, 3.1.4.53). Catalysed by 3',5'-cyclic-nucleotide phosphodiesterase: J0X03_17750; 3',5'-cyclic-AMP phosphodiesterase: cpdA (J0X03_02930).
ATP => dATP. ATP + Formate <=> dATP + CO2 + H2O (R11634, EC 1.1.98.6). Catalysed by ribonucleoside-triphosphate reductase (formate): nrdD (J0X03_21600).
GMP => IMP. IMP + Ammonia + NADP+ <=> GMP + NADPH + H+ (R01134, EC 1.7.1.7). Catalysed by GMP reductase: J0X03_20310.
GMP <=> Guanosine. ATP + Guanosine <=> ADP + GMP (R01228, EC 2.7.1.73). Catalysed by inosine kinase: J0X03_18415.
Guanine => GMP. GMP + Diphosphate <=> Guanine + 5-Phospho-alpha-D-ribose 1-diphosphate (R01229, EC 2.4.2.22, 2.4.2.8). Catalysed by hypoxanthine phosphoribosyltransferase: hpt; xanthine phosphoribosyltransferase: gpt.
dGTP => dGMP. dGTP + H2O <=> dGMP + Diphosphate (R01855, EC 3.6.1.-). Catalysed by XTP/dITP diphosphohydrolase: J0X03_03220.
dGMP <=> Deoxyguanosine. dGMP + H2O <=> Deoxyguanosine + Orthophosphate (R01968, EC 3.1.3.5, 3.1.3.89). Catalysed by 5'-nucleotidase: J0X03_17880; 5'/3'-nucleotidase: surE; 5'-deoxynucleotidase: yfbR; 5'-nucleotidase / UDP-sugar diphosphatase: J0X03_18400.
dGMP <=> dGDP. ATP + dGMP <=> ADP + dGDP (R02090, EC 2.7.4.8). Catalysed by guanylate kinase: gmk.
N6-Succino-2-amino-2'-deoxyadenylate => dZMP. N6-Succino-2-amino-2'-deoxyadenylate <=> dZMP + Fumarate (R12851, EC 4.3.2.2). Catalysed by adenylosuccinate lyase: purB.
dZMP => dZDP. dZMP + ATP <=> dZDP + ADP (R12852, EC 2.7.4.8). Catalysed by guanylate kinase: gmk.
dZDP => dZTP. dZDP + ATP <=> dZTP + ADP (R12853, EC 2.7.4.6). Catalysed by nucleoside-diphosphate kinase: ndk.
Deoxyguanosine <=> Guanine. Deoxyguanosine + Orthophosphate <=> Guanine + 2-Deoxy-D-ribose 1-phosphate (R01969, EC 2.4.2.1). Catalysed by purine-nucleoside phosphorylase: xapA; purine-nucleoside phosphorylase: deoD.
dGTP => Deoxyguanosine. dGTP + H2O <=> Deoxyguanosine + Triphosphate (R01856, EC 3.1.5.1). Catalysed by dGTPase: dgt (J0X03_20240).
GTP => GMP. GTP + H2O <=> GMP + Diphosphate (R00426, EC 3.6.1.9). Catalysed by nucleoside triphosphate diphosphatase: mazG.
GTP => Guanosine 3'-diphosphate 5'-triphosphate. ATP + GTP <=> AMP + Guanosine 3'-diphosphate 5'-triphosphate (R00429, EC 2.7.6.5). Catalysed by GTP pyrophosphokinase: relA (J0X03_20220); GTP diphosphokinase / guanosine-3',5'-bis(diphosphate) 3'-diphosphatase: spoT (J0X03_00085).
Guanosine 3'-diphosphate 5'-triphosphate <=> Guanosine 3',5'-bis(diphosphate). Guanosine 3'-diphosphate 5'-triphosphate + H2O <=> Guanosine 3',5'-bis(diphosphate) + Orthophosphate (R03409, EC 3.6.1.11, 3.6.1.40). Catalysed by exopolyphosphatase / guanosine-5'-triphosphate,3'-diphosphate pyrophosphatase: ppx (J0X03_05675), ppx (J0X03_23250).
Guanosine 3',5'-bis(diphosphate) <=> GDP. Guanosine 3',5'-bis(diphosphate) + H2O <=> GDP + Diphosphate (R00336, EC 3.1.7.2). Catalysed by GTP diphosphokinase / guanosine-3',5'-bis(diphosphate) 3'-diphosphatase: spoT.
GTP => 3',5'-Cyclic GMP. GTP <=> 3',5'-Cyclic GMP + Diphosphate (R00434, EC 4.6.1.1). Catalysed by adenylate cyclase, class 1: J0X03_23125.
3',5'-Cyclic GMP => GMP. 3',5'-Cyclic GMP + H2O <=> GMP (R01234, EC 3.1.4.17). Catalysed by 3',5'-cyclic-nucleotide phosphodiesterase: J0X03_17750.
GTP => dGTP. GTP + Formate <=> dGTP + CO2 + H2O (R11633, EC 1.1.98.6). Catalysed by ribonucleoside-triphosphate reductase (formate): nrdD.
ITP => IDP. ITP + H2O <=> IDP + Orthophosphate (R00719, EC 3.6.1.73). Catalysed by inosine/xanthosine triphosphatase: yjjX (J0X03_20785).
IDP <=> ITP. ATP + IDP <=> ADP + ITP (R00722, EC 2.7.4.6). Catalysed by nucleoside-diphosphate kinase: ndk.
ITP => IMP. ITP + H2O <=> IMP + Diphosphate (R00720, EC 3.6.1.66). Catalysed by XTP/dITP diphosphohydrolase: J0X03_03220; nucleoside triphosphate diphosphatase: mazG.
ADP-ribose => D-Ribose 5-phosphate. ADP-ribose + H2O <=> AMP + D-Ribose 5-phosphate (R01054, EC 3.6.1.13, 3.6.1.-). Catalysed by ADP-ribose diphosphatase: nudF (J0X03_02920); ADP compounds hydrolase: nudE (J0X03_01245).
alpha-D-Ribose 1-phosphate <=> D-Ribose 5-phosphate (R01057, EC 5.4.2.2, 5.4.2.7). Catalysed by phosphoglucomutase: pgm (J0X03_17810); phosphopentomutase: deoB (J0X03_20865).
XTP => Xanthosine 5'-phosphate. XTP + H2O <=> Xanthosine 5'-phosphate + Diphosphate (R02720, EC 3.6.1.66). Catalysed by XTP/dITP diphosphohydrolase: J0X03_03220.
dIDP <=> dITP. ATP + dIDP <=> ADP + dITP (R03530, EC 2.7.4.6). Catalysed by nucleoside-diphosphate kinase: ndk.
dITP => 2'-Deoxyinosine 5'-phosphate. dITP + H2O <=> 2'-Deoxyinosine 5'-phosphate + Diphosphate (R03531, EC 3.6.1.66). Catalysed by XTP/dITP diphosphohydrolase: J0X03_03220.
2',3'-Cyclic AMP => 3'-AMP. 2',3'-Cyclic AMP + H2O <=> 3'-AMP (R03537, EC 3.1.4.16). Catalysed by 2',3'-cyclic-nucleotide 2'-phosphodiesterase / 3'-nucleotidase: J0X03_17660, J0X03_22005.
3'-AMP => Adenosine. 3'-AMP + H2O <=> Adenosine + Orthophosphate (R01562, EC 3.1.3.6). Catalysed by 2',3'-cyclic-nucleotide 2'-phosphodiesterase / 3'-nucleotidase: J0X03_17660, J0X03_22005; 5'/3'-nucleotidase: surE.
2',3'-Cyclic GMP => Guanosine 3'-phosphate. 2',3'-Cyclic GMP + H2O <=> Guanosine 3'-phosphate (R05135, EC 3.1.4.16). Catalysed by 2',3'-cyclic-nucleotide 2'-phosphodiesterase / 3'-nucleotidase: J0X03_17660, J0X03_22005.
Guanosine 3'-phosphate => Guanosine. Guanosine 3'-phosphate + H2O <=> Guanosine + Orthophosphate (R02148, EC 3.1.3.6). Catalysed by 2',3'-cyclic-nucleotide 2'-phosphodiesterase / 3'-nucleotidase: J0X03_17660, J0X03_22005; 5'/3'-nucleotidase: surE.
Sulfate => Adenylyl sulfate. ATP + Sulfate <=> Diphosphate + Adenylyl sulfate (R00529, EC 2.7.7.4). Catalysed by sulfate adenylyltransferase subunit 1: cysN (J0X03_20120); sulfate adenylyltransferase subunit 2: cysD (J0X03_20125).
Adenylyl sulfate => 3'-Phosphoadenylyl sulfate. ATP + Adenylyl sulfate <=> ADP + 3'-Phosphoadenylyl sulfate (R00509, EC 2.7.1.25). Catalysed by adenylylsulfate kinase: cysC (J0X03_20115).

This pathway is Purine metabolism - Serratia ureilytica.
KEGG pathway suri00230
Class: Metabolism > Nucleotide metabolism

[Modules complete in this genome]
De novo purine biosynthesis, PRPP + glutamine => IMP (M00048)
Adenine ribonucleotide biosynthesis, IMP => ADP,ATP (M00049)
Guanine ribonucleotide biosynthesis, IMP => GDP,GTP (M00050)
Deoxyribonucleotide biosynthesis, ADP/GDP/CDP/UDP => dATP/dGTP/dCTP/dUTP (M00053)
PRPP biosynthesis, ribose-5P => PRPP (M00005)
